A KEGG organism pathway
Organism: Caminibacter pacificus (Prokaryotes > Bacteria > Campylobacterota > Caminibacter)
Genes are placed on KEGG's reference pathway by orthology. The organism may not use every step.

[Reaction sequence 1]
Step 1: L-Glutamate => N-Acetyl-L-glutamate. Acetyl-CoA + L-Glutamate <=> CoA + N-Acetyl-L-glutamate (R00259, EC 2.3.1.1). Catalysed by amino-acid N-acetyltransferase: C6V80_04495; glutamate N-acetyltransferase / amino-acid N-acetyltransferase: argJ (C6V80_00840).
Step 2: N-Acetyl-L-glutamate => N-Acetyl-L-glutamate 5-phosphate. ATP + N-Acetyl-L-glutamate <=> ADP + N-Acetyl-L-glutamate 5-phosphate (R02649, EC 2.7.2.8). Catalysed by acetylglutamate kinase: argB (C6V80_04675).
Step 3: N-Acetyl-L-glutamate 5-phosphate => N-Acetyl-L-glutamate 5-semialdehyde. N-Acetyl-L-glutamate 5-semialdehyde + Orthophosphate + NADP+ <=> N-Acetyl-L-glutamate 5-phosphate + NADPH + H+ (R03443, EC 1.2.1.38). Catalysed by N-acetyl-gamma-glutamyl-phosphate reductase: C6V80_06310.
Step 4: N-Acetyl-L-glutamate 5-semialdehyde => N-Acetylornithine. N-Acetylornithine + 2-Oxoglutarate <=> N-Acetyl-L-glutamate 5-semialdehyde + L-Glutamate (R02283, EC 2.6.1.11). Catalysed by acetylornithine/N-succinyldiaminopimelate aminotransferase: C6V80_03025.
Step 5: N-Acetylornithine <=> L-Ornithine. N-Acetylornithine + L-Glutamate <=> L-Ornithine + N-Acetyl-L-glutamate (R02282, EC 2.3.1.35). Catalysed by glutamate N-acetyltransferase / amino-acid N-acetyltransferase: argJ.

[Reaction sequence 2]
Step 1: Carbamoyl phosphate + L-Ornithine => L-Citrulline. Carbamoyl phosphate + L-Ornithine <=> Orthophosphate + L-Citrulline (R01398, EC 2.1.3.3). Catalysed by ornithine carbamoyltransferase: argF (C6V80_07335).
Step 2: L-Citrulline + L-Aspartate => N-(L-Arginino)succinate. ATP + L-Citrulline + L-Aspartate <=> AMP + Diphosphate + N-(L-Arginino)succinate (R01954, EC 6.3.4.5). Catalysed by argininosuccinate synthase: C6V80_03855.
Step 3: N-(L-Arginino)succinate => L-Arginine + Fumarate. N-(L-Arginino)succinate <=> Fumarate + L-Arginine (R01086, EC 4.3.2.1). Catalysed by argininosuccinate lyase: argH (C6V80_04855).

[Reaction sequence 3 (genes listed for only part of it)]
Step 1: Ammonia => L-Glutamine. ATP + L-Glutamate + Ammonia <=> ADP + Orthophosphate + L-Glutamine (R00253, EC 6.3.1.2). Catalysed by glutamine synthetase: glnA (C6V80_02275).
Step 2: L-Glutamine => Carbamoyl phosphate. 2 ATP + L-Glutamine + HCO3- + H2O <=> 2 ADP + Orthophosphate + L-Glutamate + Carbamoyl phosphate (R00575, EC 6.3.5.5). Catalysed by carbamoyl-phosphate synthase large subunit: C6V80_03345, carB (C6V80_00715), C6V80_08605; carbamoyl-phosphate synthase small subunit: carA (C6V80_00690).
Step 3: Carbamoyl phosphate => L-Citrulline. Reaction R01398 (argF), as in step 1 of reaction sequence 2.
Step 4: L-Citrulline => N-(L-Arginino)succinate. Reaction R01954 (C6V80_03855), as in step 2 of reaction sequence 2.
Step 5: N-(L-Arginino)succinate => L-Arginine. Reaction R01086 (argH), as in step 3 of reaction sequence 2.
Step 6: L-Arginine => CO2 + Ammonia. Reaction R13308. No gene is listed for this step.

[Further reactions]
  L-Glutamate <=> Ammonia. L-Glutamate + NAD+ + H2O <=> 2-Oxoglutarate + Ammonia + NADH + H+ (R00243, EC 1.4.1.2). Catalysed by glutamate dehydrogenase: C6V80_05790.
  L-Glutamine => Ammonia. L-Glutamine + H2O <=> L-Glutamate + Ammonia (R00256, EC 3.5.1.2, 6.3.5.5). Catalysed by carbamoyl-phosphate synthase large subunit: C6V80_03345, carB, C6V80_08605; carbamoyl-phosphate synthase small subunit: carA; phosphoribosylformylglycinamidine synthase subunit PurQ / glutaminase: purQ (C6V80_03520).
  2-Oxoglutarate => L-Glutamate. L-Aspartate + 2-Oxoglutarate <=> Oxaloacetate + L-Glutamate (R00355, EC 2.6.1.1). Catalysed by aspartate aminotransferase: C6V80_05930.

The pathway described above: Arginine biosynthesis - Caminibacter pacificus
KEGG pathway cpaf00220
Class: Metabolism > Amino acid metabolism

[Modules complete in this genome]
  Ornithine biosynthesis, glutamate => ornithine (M00028)
  Arginine biosynthesis, ornithine => arginine (M00844)
